A KEGG organism pathway
Organism: Pseudoduganella albidiflava (Prokaryotes > Bacteria > Betaproteobacteria > Pseudoduganella)
Projected from a reference pathway through KEGG orthologs, so not all of it need apply to this organism.
Only part of this genome's gene assignments is listed here.

Reactions
Acetyl-CoA <=> Acetoacetyl-CoA. 2 Acetyl-CoA <=> CoA + Acetoacetyl-CoA (R00238, EC 2.3.1.9). Catalysed by acetyl-CoA C-acetyltransferase: EYF70_29725.
trans,trans-Farnesyl diphosphate => di-trans,poly-cis-Undecaprenyl diphosphate. trans,trans-Farnesyl diphosphate + 8 Isopentenyl diphosphate <=> di-trans,poly-cis-Undecaprenyl diphosphate + 8 Diphosphate (R06447, EC 2.5.1.31). Catalysed by undecaprenyl diphosphate synthase: uppS (EYF70_10115).

Name of this pathway: Terpenoid backbone biosynthesis - Pseudoduganella albidiflava
KEGG pathway mali00900
Class: Metabolism > Metabolism of terpenoids and polyketides
